Organism: Desmodus rotundus. Proteins placed by automatic annotation (unreviewed entries).

Sub-pathway: L-glutamate 5-semialdehyde from L-glutamate
Step 2 of 2: glutamate-5-semialdehyde dehydrogenase (EC 1.2.1.41); glutamate 5-kinase (EC 2.7.2.11). Genes: K9IMW9
  L-glutamate 5-semialdehyde + phosphate + NADP(+) = L-glutamyl 5-phosphate + NADPH + H(+) [RHEA:19541]
  L-glutamate + ATP = L-glutamyl 5-phosphate + ADP [RHEA:14877]

Sub-pathway: L-glutamate 5-semialdehyde from L-ornithine
Step 1 of 1: ornithine aminotransferase (EC 2.6.1.13). Genes: K9J0Y3
  a 2-oxocarboxylate + L-ornithine = L-glutamate 5-semialdehyde + an L-alpha-amino acid [RHEA:13877]
  L-ornithine + 2-oxoglutarate = L-glutamate 5-semialdehyde + L-glutamate [RHEA:25160]

Sub-pathway: L-proline from L-glutamate 5-semialdehyde
Step 1 of 1: pyrroline-5-carboxylate reductase (EC 1.5.1.2). Genes: K9IX96
  L-proline + NAD(+) = (S)-1-pyrroline-5-carboxylate + NADH + 2 H(+) [RHEA:14105]
  L-proline + NADP(+) = (S)-1-pyrroline-5-carboxylate + NADPH + 2 H(+) [RHEA:14109]
Step 1 of 1: pyrroline-5-carboxylate reductase (EC 1.5.1.2). Genes: K9J268
  L-proline + NADP(+) = (S)-1-pyrroline-5-carboxylate + NADPH + 2 H(+) [RHEA:14109]
  L-proline + NAD(+) = (S)-1-pyrroline-5-carboxylate + NADH + 2 H(+) [RHEA:14105]

Pathway: L-proline biosynthesis (amino-acid biosynthesis) in Desmodus rotundus.
